Organism: Streptomyces gardneri. Proteins placed by automatic annotation (unreviewed entries).

Other members. Genes: SGA01_16040 (A0A4Y3RF60)

Pathway: alginate biosynthesis (glycan biosynthesis) in Streptomyces gardneri.
